DEAF1: predicted functional interactions
Reactome functional interaction network. Organism: Homo sapiens.

DEAF1 has a predicted functional interaction (classifier score) with FHL2 (0.91), MECP2 (0.91), XRCC5 (0.89).